Organism: Pseudomonas abietaniphila. Proteins placed by automatic annotation (unreviewed entries).

Sub-pathway: FAD from FMN
Step 1 of 1: FAD synthase (EC 2.7.7.2); riboflavin kinase (EC 2.7.1.26). Genes: SAMN05216605_103378 (A0A1G7XSM1)
  FMN + ATP + H(+) = FAD + diphosphate [RHEA:17237]
  riboflavin + ATP = FMN + ADP + H(+) [RHEA:14357]

Pathway: FAD biosynthesis (cofactor biosynthesis) in Pseudomonas abietaniphila.
